Biotin metabolism - Geomonas oryzisoli
KEGG pathway ger00780
Organism: Geomonas oryzisoli (Prokaryotes > Bacteria > Thermodesulfobacteriota > Geomonas)
Genes are placed on KEGG's reference pathway by orthology. The organism may not use every step.
Only part of this genome's gene assignments is listed here.
Class: Metabolism > Metabolism of cofactors and vitamins

Pimeloyl-ACP biosynthesis, BioC-BioH pathway, malonyl-ACP => pimeloyl-ACP (module M00572, complete in this genome):
(1) Malonyl-[acyl-carrier protein] => Malonyl-[acp] methyl ester. S-Adenosyl-L-methionine + Malonyl-[acyl-carrier protein] <=> S-Adenosyl-L-homocysteine + Malonyl-[acp] methyl ester (R09543, EC 2.1.1.197). Catalysed by malonyl-CoA O-methyltransferase: KP004_16100.
(2) Malonyl-[acp] methyl ester => 3-Ketoglutaryl-[acp] methyl ester. Malonyl-[acp] methyl ester + Malonyl-[acyl-carrier protein] <=> 3-Ketoglutaryl-[acp] methyl ester + CO2 + Acyl-carrier protein (R10115, EC 2.3.1.179). Catalysed by 3-oxoacyl-[acyl-carrier-protein] synthase II: fabF (KP004_05075).
(3) 3-Ketoglutaryl-[acp] methyl ester => 3-Hydroxyglutaryl-[acp] methyl ester. 3-Ketoglutaryl-[acp] methyl ester + NADPH + H+ <=> 3-Hydroxyglutaryl-[acp] methyl ester + NADP+ (R10116, EC 1.1.1.100). Catalysed by 3-oxoacyl-[acyl-carrier protein] reductase: fabG (KP004_05065).
(4) 3-Hydroxyglutaryl-[acp] methyl ester => Enoylglutaryl-[acp] methyl ester. 3-Hydroxyglutaryl-[acp] methyl ester <=> Enoylglutaryl-[acp] methyl ester + H2O (R10117, EC 4.2.1.59). Catalysed by 3-hydroxyacyl-[acyl-carrier-protein] dehydratase: fabZ (KP004_16055).
(5) Enoylglutaryl-[acp] methyl ester => Glutaryl-[acp] methyl ester. Enoylglutaryl-[acp] methyl ester + NADPH + H+ <=> Glutaryl-[acp] methyl ester + NADP+ (R10118, EC 1.3.1.10). Catalysed by enoyl-[acyl-carrier protein] reductase I: KP004_06615.
(6) Glutaryl-[acp] methyl ester => 3-Ketopimeloyl-[acp] methyl ester. Glutaryl-[acp] methyl ester + Malonyl-[acyl-carrier protein] <=> 3-Ketopimeloyl-[acp] methyl ester + CO2 + Acyl-carrier protein (R10119, EC 2.3.1.179). Catalysed by 3-oxoacyl-[acyl-carrier-protein] synthase II: fabF.
(7) 3-Ketopimeloyl-[acp] methyl ester => 3-Hydroxypimeloyl-[acp] methyl ester. 3-Ketopimeloyl-[acp] methyl ester + NADPH + H+ <=> 3-Hydroxypimeloyl-[acp] methyl ester + NADP+ (R10120, EC 1.1.1.100). Catalysed by 3-oxoacyl-[acyl-carrier protein] reductase: fabG.
(8) 3-Hydroxypimeloyl-[acp] methyl ester => Enoylpimeloyl-[acp] methyl ester. 3-Hydroxypimeloyl-[acp] methyl ester <=> Enoylpimeloyl-[acp] methyl ester + H2O (R10121, EC 4.2.1.59). Catalysed by 3-hydroxyacyl-[acyl-carrier-protein] dehydratase: fabZ.
(9) Enoylpimeloyl-[acp] methyl ester => Pimeloyl-[acyl-carrier protein] methyl ester. Enoylpimeloyl-[acp] methyl ester + NADPH + H+ <=> Pimeloyl-[acyl-carrier protein] methyl ester + NADP+ (R10122, EC 1.3.1.10). Catalysed by enoyl-[acyl-carrier protein] reductase I: KP004_06615.
(10) Pimeloyl-[acyl-carrier protein] methyl ester => Pimeloyl-[acyl-carrier protein]. Pimeloyl-[acyl-carrier protein] methyl ester + H2O <=> Pimeloyl-[acyl-carrier protein] + Methanol (R09725, EC 3.1.1.85). Catalysed by pimeloyl-[acyl-carrier protein] methyl ester esterase: KP004_16105.

Biotin biosynthesis, pimeloyl-ACP/CoA => biotin (module M00123, partly present):
(1) Pimeloyl-[acyl-carrier protein] => 8-Amino-7-oxononanoate. Reaction R10124.
(2) New starting compound: Pimeloyl-CoA => 8-Amino-7-oxononanoate. Reaction R03210.
(3) 8-Amino-7-oxononanoate => 7,8-Diaminononanoate. S-Adenosyl-L-methionine + 8-Amino-7-oxononanoate <=> S-Adenosyl-4-methylthio-2-oxobutanoate + 7,8-Diaminononanoate (R03231, EC 2.6.1.62). Catalysed by adenosylmethionine---8-amino-7-oxononanoate aminotransferase: bioA (KP004_09260).
(4) 7,8-Diaminononanoate => Dethiobiotin. ATP + 7,8-Diaminononanoate + CO2 <=> ADP + Orthophosphate + Dethiobiotin (R03182, EC 6.3.3.3). Catalysed by dethiobiotin synthetase: bioD (KP004_09265).
(5) Dethiobiotin => Biotin. Dethiobiotin + Sulfur donor + 2 S-Adenosyl-L-methionine + 2 e- + 2 H+ <=> Biotin + 2 L-Methionine + 2 5'-Deoxyadenosine (R01078, EC 2.8.1.6). Catalysed by biotin synthase: bioB (KP004_09270).

Further reactions:
  8-Amino-7-(carboxyamino)nonanoate => Dethiobiotin. 8-Amino-7-(carboxyamino)nonanoate + ATP <=> Dethiobiotin + ADP + Orthophosphate (R12934, EC 6.3.3.3). Catalysed by dethiobiotin synthetase: bioD.
  Biotin => Biotinyl-5'-AMP. ATP + Biotin <=> Diphosphate + Biotinyl-5'-AMP (R01074, EC 6.3.4.15). Catalysed by BirA family transcriptional regulator, biotin operon repressor / biotin---[acetyl-CoA-carboxylase] ligase: KP004_10555.
  Biotinyl-5'-AMP => Holo-[carboxylase]. Biotinyl-5'-AMP + Apo-[carboxylase] <=> AMP + Holo-[carboxylase] (R05145, EC 6.3.4.15). Catalysed by BirA family transcriptional regulator, biotin operon repressor / biotin---[acetyl-CoA-carboxylase] ligase: KP004_10555.

Modules complete in this genome:
  Pimeloyl-ACP biosynthesis, BioC-BioH pathway, malonyl-ACP => pimeloyl-ACP (M00572)
